# Valine, leucine and isoleucine degradation - Anaplasma marginale Florida
KEGG pathway amf00280
Organism: Anaplasma marginale Florida (Prokaryotes > Bacteria > Alphaproteobacteria > Anaplasma)
The steps and any description are KEGG's general ones. This genome's genes are matched to them by orthology.
Class: Metabolism > Amino acid metabolism

## Reactions
  Enzyme N6-(dihydrolipoyl)lysine => Enzyme N6-(lipoyl)lysine. Enzyme N6-(dihydrolipoyl)lysine + NAD+ <=> Enzyme N6-(lipoyl)lysine + NADH + H+ (R07618, EC 1.8.1.4). Catalysed by dihydrolipoyl dehydrogenase: pdhD (AMF_156), lpdA (AMF_591).
  Propanoyl-CoA => (S)-Methylmalonyl-CoA. ATP + Propanoyl-CoA + HCO3- <=> ADP + Orthophosphate + (S)-Methylmalonyl-CoA (R01859, EC 6.4.1.3). Catalysed by propionyl-CoA carboxylase alpha subunit: pycA (AMF_614); propionyl-CoA carboxylase beta subunit: pccB (AMF_569).
